Organism: Aurantimonas aggregata. Proteins placed by automatic annotation (unreviewed entries).

Sub-pathway: L-glutamate 5-semialdehyde from L-glutamate
Step 1 of 2: glutamate 5-kinase (EC 2.7.2.11). Genes: proB (GTW51_12780, A0A6L9MIA2)
  L-glutamate + ATP = L-glutamyl 5-phosphate + ADP [RHEA:14877]
Step 2 of 2: glutamate-5-semialdehyde dehydrogenase (EC 1.2.1.41). Genes: proA (GTW51_12775, A0A6L9MI83)
  L-glutamate 5-semialdehyde + phosphate + NADP(+) = L-glutamyl 5-phosphate + NADPH + H(+) [RHEA:19541]

Sub-pathway: L-proline from L-glutamate 5-semialdehyde
Step 1 of 1: pyrroline-5-carboxylate reductase (EC 1.5.1.2). Genes: proC (GTW51_02845, A0A6L9MD85)
  L-proline + NAD(+) = (S)-1-pyrroline-5-carboxylate + NADH + 2 H(+) [RHEA:14105]
  L-proline + NADP(+) = (S)-1-pyrroline-5-carboxylate + NADPH + 2 H(+) [RHEA:14109]

Pathway: L-proline biosynthesis (amino-acid biosynthesis) in Aurantimonas aggregata.
